L-isoleucine biosynthesis in Aneurinibacillus soli

Class: Amino-acid biosynthesis. Proteins placed by automatic annotation (unreviewed entries).

Sub-pathway: 2-oxobutanoate from L-threonine
Step 1 of 1: threonine ammonia-lyase (EC 4.3.1.19). Genes: ilvA (CB4_00083, A0A0U4WAR9)
  L-threonine = 2-oxobutanoate + NH4(+) [RHEA:22108]

Sub-pathway: 2-oxobutanoate from pyruvate
Step 1 of 3: (R)-citramalate synthase (EC 2.3.3.21). Genes: leuA_2 (CB4_03611, A0A0U5C9P3)
  pyruvate + acetyl-CoA + H2O = (3R)-citramalate + CoA + H(+) [RHEA:19045]

Sub-pathway: L-isoleucine from 2-oxobutanoate
Step 1 of 4: acetolactate synthase (EC 2.2.1.6). Genes: ilvH (CB4_01066, A0A0U5ASV5), ilvB (CB4_01065, A0A0U5AY23)
  2 pyruvate + H(+) = (2S)-2-acetolactate + CO2 [RHEA:25249]
Step 2 of 4: ketol-acid reductoisomerase (NADP(+)) (EC 1.1.1.86); ketol-acid reductoisomerase [NAD(P)(+)] (EC 1.1.1.383). Genes: ilvC (CB4_01067, A0A0U5AXD1)
  (2R)-2,3-dihydroxy-3-methylbutanoate + NADP(+) = (2S)-2-acetolactate + NADPH + H(+) [RHEA:22068]
  (2R,3R)-2,3-dihydroxy-3-methylpentanoate + NADP(+) = (S)-2-ethyl-2-hydroxy-3-oxobutanoate + NADPH + H(+) [RHEA:13493]
Step 3 of 4: dihydroxy-acid dehydratase (EC 4.2.1.9). Genes: ilvD (CB4_03579, A0A0U5C9L5)
  (2R)-2,3-dihydroxy-3-methylbutanoate = 3-methyl-2-oxobutanoate + H2O [RHEA:24809]
  (2R,3R)-2,3-dihydroxy-3-methylpentanoate = (S)-3-methyl-2-oxopentanoate + H2O [RHEA:27694]
Step 4 of 4: branched-chain-amino-acid transaminase (EC 2.6.1.42). Genes: ilvK (CB4_02504, A0A0U5AX71)
  L-isoleucine + 2-oxoglutarate = (S)-3-methyl-2-oxopentanoate + L-glutamate [RHEA:24801]
  L-leucine + 2-oxoglutarate = 4-methyl-2-oxopentanoate + L-glutamate [RHEA:18321]
  L-valine + 2-oxoglutarate = 3-methyl-2-oxobutanoate + L-glutamate [RHEA:24813]
